# Lipid metabolism > lipid degradation > phospholipase activities > phospholipase A1 activities > phospholipase A1 (PC-PLA1)

Organism: Marchantia polymorpha
Source: MapMan bin assignment (PLAZA 5.0)

Genes assigned to this bin (5):
Mapoly0011s0072, Mapoly0047s0068, Mapoly0081s0016, Mapoly0083s0027, Mapoly0191s0003

Identifier: 5.7.2.1.1
Parent bin: Lipid metabolism > lipid degradation > phospholipase activities > phospholipase A1 activities
